Pathway: Porphyrin metabolism - Marichromatium purpuratum
KEGG pathway mpur00860
Organism: Marichromatium purpuratum (Prokaryotes > Bacteria > other Gammaproteobacteria > Marichromatium)
Genes are placed on KEGG's reference pathway by orthology. The organism may not use every step.
Only part of this genome's gene assignments is listed here.
Class: Metabolism > Metabolism of cofactors and vitamins

Porphyrins are a group of chemical compounds with the backbone ring structure consisting of four linked pyrrole units. Metal complexes of porphyrins, as well as those of corrinoids with the one-carbon shorter ring structure, play important biological roles. They include iron-containing heme, magnesium-containing chlorophyll, nickel-containing coenzyme F430 and cobalt-containing cobamide (such as vitamin B12 coenzyme) as shown in this map.

Heme biosynthesis, plants and bacteria, glutamate => heme (module M00121, complete in this genome):
Step 1: L-Glutamate => L-Glutamyl-tRNA(Glu). tRNA(Glu) + L-Glutamate + ATP <=> L-Glutamyl-tRNA(Glu) + Diphosphate + AMP (R05578, EC 6.1.1.17). Catalysed by glutamyl-tRNA synthetase: gltX (MARPU_04675).
Step 2: L-Glutamyl-tRNA(Glu) => (S)-4-Amino-5-oxopentanoate. L-Glutamyl-tRNA(Glu) + NADPH + H+ <=> (S)-4-Amino-5-oxopentanoate + tRNA(Glu) + NADP+ (R04109, EC 1.2.1.70). Catalysed by glutamyl-tRNA reductase: MARPU_03585.
Step 3: (S)-4-Amino-5-oxopentanoate => 5-Aminolevulinate. 5-Aminolevulinate <=> (S)-4-Amino-5-oxopentanoate (R02272, EC 5.4.3.8). Catalysed by glutamate-1-semialdehyde 2,1-aminomutase: MARPU_01265.
Step 4: 5-Aminolevulinate => Porphobilinogen. 2 5-Aminolevulinate <=> Porphobilinogen + 2 H2O (R00036, EC 4.2.1.24). Catalysed by porphobilinogen synthase: MARPU_15785.
Step 5: Porphobilinogen => Hydroxymethylbilane. 4 Porphobilinogen + H2O <=> Hydroxymethylbilane + 4 Ammonia (R00084, EC 2.5.1.61). Catalysed by hydroxymethylbilane synthase: MARPU_12590.
Step 6: Hydroxymethylbilane => Uroporphyrinogen III. Hydroxymethylbilane <=> Uroporphyrinogen III + H2O (R03165, EC 4.2.1.75). Catalysed by uroporphyrinogen-III synthase: MARPU_12585.
Step 7: Uroporphyrinogen III => Coproporphyrinogen III. Uroporphyrinogen III <=> Coproporphyrinogen III + 4 CO2 (R03197, EC 4.1.1.37). Catalysed by uroporphyrinogen decarboxylase: hemE (MARPU_00100).
Step 8: Coproporphyrinogen III => Protoporphyrinogen IX. Coproporphyrinogen III + Oxygen <=> Protoporphyrinogen IX + 2 CO2 + 2 H2O (R03220, EC 1.3.3.3). Catalysed by coproporphyrinogen III oxidase: MARPU_15790. Alternatively: Coproporphyrinogen III + 2 S-Adenosyl-L-methionine <=> Protoporphyrinogen IX + 2 CO2 + 2 L-Methionine + 2 5'-Deoxyadenosine (R06895, EC 1.3.98.3). Catalysed by oxygen-independent coproporphyrinogen III oxidase: MARPU_03365, MARPU_13915.
Step 9: Protoporphyrinogen IX => Protoporphyrin. Protoporphyrinogen IX + 3 Oxygen <=> Protoporphyrin + 3 Hydrogen peroxide (R03222, EC 1.3.3.4). Catalysed by protoporphyrinogen/coproporphyrinogen III oxidase: MARPU_12525.
Step 10: Protoporphyrin => Heme. Protoporphyrin + Fe2+ <=> Heme + 2 H+ (R00310, EC 4.98.1.1). Catalysed by protoporphyrin/coproporphyrin ferrochelatase: hemH (MARPU_14560).

Siroheme biosynthesis, glutamyl-tRNA => siroheme (module M00846, complete in this genome):
Step 1: L-Glutamyl-tRNA(Glu) => (S)-4-Amino-5-oxopentanoate. Reaction R04109 (MARPU_03585), as in step 2 of module M00121.
Step 2: (S)-4-Amino-5-oxopentanoate => 5-Aminolevulinate. Reaction R02272 (MARPU_01265), as in step 3 of module M00121.
Step 3: 5-Aminolevulinate => Porphobilinogen. Reaction R00036 (MARPU_15785), as in step 4 of module M00121.
Step 4: Porphobilinogen => Hydroxymethylbilane. Reaction R00084 (MARPU_12590), as in step 5 of module M00121.
Step 5: Hydroxymethylbilane => Uroporphyrinogen III. Reaction R03165 (MARPU_12585), as in step 6 of module M00121.
Step 6: Uroporphyrinogen III => Precorrin 2. 2 S-Adenosyl-L-methionine + Uroporphyrinogen III <=> 2 S-Adenosyl-L-homocysteine + Precorrin 2 (R03194, EC 2.1.1.107). Catalysed by uroporphyrin-III C-methyltransferase / precorrin-2 dehydrogenase / sirohydrochlorin ferrochelatase: MARPU_12300.
Step 7: Precorrin 2 => Sirohydrochlorin. Precorrin 2 + NAD+ <=> Sirohydrochlorin + NADH + H+ (R03947, EC 1.3.1.76). Catalysed by uroporphyrin-III C-methyltransferase / precorrin-2 dehydrogenase / sirohydrochlorin ferrochelatase: MARPU_12300.
Step 8: Sirohydrochlorin => Siroheme. Siroheme + 2 H+ <=> Fe2+ + Sirohydrochlorin (R02864, EC 4.99.1.4). Catalysed by uroporphyrin-III C-methyltransferase / precorrin-2 dehydrogenase / sirohydrochlorin ferrochelatase: MARPU_12300.

Cobalamin biosynthesis, anaerobic, uroporphyrinogen III => sirohydrochlorin => cobyrinate a,c-diamide (module M00924, partly present):
Step 1: Uroporphyrinogen III => Precorrin 2. Reaction R03194 (MARPU_12300), as in step 6 of module M00846.
Step 2: Precorrin 2 => Sirohydrochlorin. Reaction R03947 (MARPU_12300), as in step 7 of module M00846.
Step 3: Sirohydrochlorin => Cobalt-sirohydrochlorin. Reaction R05807.
Step 4: Cobalt-sirohydrochlorin => Cobalt-factor III. Cobalt-sirohydrochlorin + S-Adenosyl-L-methionine <=> Cobalt-factor III + S-Adenosyl-L-homocysteine (R05808, EC 2.1.1.151). Catalysed by precorrin-2/cobalt-factor-2 C20-methyltransferase: MARPU_06145.
Step 5: Cobalt-factor III => Cobalt-precorrin 4. S-Adenosyl-L-methionine + Cobalt-factor III + Reduced acceptor <=> S-Adenosyl-L-homocysteine + Cobalt-precorrin 4 + Acceptor (R11580, EC 2.1.1.272). Catalysed by cobalt-precorrin 5A hydrolase / cobalt-factor III methyltransferase / precorrin-3B C17-methyltransferase: MARPU_06150.
Step 6: Cobalt-precorrin 4 => Cobalt-precorrin 5A. Cobalt-precorrin 4 + S-Adenosyl-L-methionine <=> Cobalt-precorrin 5A + S-Adenosyl-L-homocysteine (R05810, EC 2.1.1.271). Catalysed by precorrin-4/cobalt-precorrin-4 C11-methyltransferase: cbiF (MARPU_06175).
Step 7: Cobalt-precorrin 5A => Cobalt-precorrin 5B. Cobalt-precorrin 5A + H2O <=> Cobalt-precorrin 5B + Acetaldehyde (R07772, EC 3.7.1.12). Catalysed by cobalt-precorrin 5A hydrolase: MARPU_06120; cobalt-precorrin 5A hydrolase / cobalt-factor III methyltransferase / precorrin-3B C17-methyltransferase: MARPU_06150.
Step 8: Cobalt-precorrin 5B => Cobalt-precorrin 6. Reaction R07773.
Step 9: Cobalt-precorrin 6 => Cobalt-dihydro-precorrin 6. Cobalt-precorrin 6 + NADH + H+ <=> Cobalt-dihydro-precorrin 6 + NAD+ (R05812, EC 1.3.1.106). Catalysed by precorrin-6A/cobalt-precorrin-6A reductase: MARPU_06155.
Step 10: Cobalt-dihydro-precorrin 6 => Cobalt-precorrin 7. Cobalt-dihydro-precorrin 6 + S-Adenosyl-L-methionine <=> Cobalt-precorrin 7 + S-Adenosyl-L-homocysteine + CO2 (R07774, EC 2.1.1.196). Catalysed by precorrin-6B C5,15-methyltransferase / cobalt-precorrin-6B C5,C15-methyltransferase: MARPU_06135.
Step 11: Cobalt-precorrin 7 => Cobalt-precorrin 8. Cobalt-precorrin 7 + S-Adenosyl-L-methionine <=> Cobalt-precorrin 8 + S-Adenosyl-L-homocysteine (R07775, EC 2.1.1.289). Catalysed by precorrin-6B C5,15-methyltransferase / cobalt-precorrin-6B C5,C15-methyltransferase: MARPU_06135.
Step 12: Cobalt-precorrin 8 <=> Cobyrinate (R05814, EC 5.4.99.60). Catalysed by precorrin-8X/cobalt-precorrin-8 methylmutase: cobH (MARPU_06140).
Step 13: Cobyrinate => Cob(II)yrinate a,c diamide. Cobyrinate + 2 L-Glutamine + 2 ATP + 2 H2O <=> Cob(II)yrinate a,c diamide + 2 L-Glutamate + 2 ADP + 2 Orthophosphate (R05815, EC 6.3.5.11). Catalysed by cobyrinic acid a,c-diamide synthase: MARPU_06125, MARPU_10855.

Cobalamin biosynthesis, cobyrinate a,c-diamide => cobalamin (module M00122, partly present):
Step 1: Cob(II)yrinate a,c diamide => Adenosyl cobyrinate a,c diamide. Reaction R12184.
Step 2: Adenosyl cobyrinate a,c diamide => Adenosyl cobyrinate hexaamide. Adenosyl cobyrinate a,c diamide + 4 L-Glutamine + 4 ATP + 4 H2O <=> Adenosyl cobyrinate hexaamide + 4 L-Glutamate + 4 Orthophosphate + 4 ADP (R05225, EC 6.3.5.10). Catalysed by adenosylcobyric acid synthase: MARPU_05965.
Step 3: Adenosyl cobyrinate hexaamide => Adenosyl cobinamide. ATP + Adenosyl cobyrinate hexaamide + (R)-1-Aminopropan-2-ol <=> ADP + Orthophosphate + Adenosyl cobinamide (R07302, EC 6.3.1.10). Catalysed by adenosylcobinamide-phosphate synthase: MARPU_06185, MARPU_11780.
Step 4: Adenosyl cobinamide => Adenosyl cobinamide phosphate. Adenosyl cobinamide + ATP <=> Adenosyl cobinamide phosphate + ADP (R05221, EC 2.7.1.156). Catalysed by adenosylcobinamide kinase / adenosylcobinamide-phosphate guanylyltransferase: MARPU_06095. Alternatively: Adenosyl cobinamide + GTP <=> Adenosyl cobinamide phosphate + GDP (R06558, EC 2.7.1.156). Catalysed by adenosylcobinamide kinase / adenosylcobinamide-phosphate guanylyltransferase: MARPU_06095.
* Alternative to steps 3-4: Adenosyl cobyrinate hexaamide => Adenosyl cobinamide phosphate. Adenosyl cobyrinate hexaamide + D-1-Aminopropan-2-ol O-phosphate + ATP <=> Adenosyl cobinamide phosphate + ADP + Orthophosphate (R06529, EC 6.3.1.10). Catalysed by adenosylcobinamide-phosphate synthase: MARPU_06185, MARPU_11780.
Step 5: Adenosyl cobinamide phosphate => Adenosine-GDP-cobinamide. Adenosyl cobinamide phosphate + GTP <=> Adenosine-GDP-cobinamide + Diphosphate (R05222, EC 2.7.7.62). Catalysed by adenosylcobinamide kinase / adenosylcobinamide-phosphate guanylyltransferase: MARPU_06095.
Step 6: New starting compound: Dimethylbenzimidazole => N1-(5-Phospho-alpha-D-ribosyl)-5,6-dimethylbenzimidazole. Nicotinate D-ribonucleotide + Dimethylbenzimidazole <=> Nicotinate + N1-(5-Phospho-alpha-D-ribosyl)-5,6-dimethylbenzimidazole + H+ (R04148, EC 2.4.2.21). Catalysed by nicotinate-nucleotide--dimethylbenzimidazole phosphoribosyltransferase: MARPU_04815.
Step 7: N1-(5-Phospho-alpha-D-ribosyl)-5,6-dimethylbenzimidazole => alpha-Ribazole. N1-(5-Phospho-alpha-D-ribosyl)-5,6-dimethylbenzimidazole + H2O <=> alpha-Ribazole + Orthophosphate (R04594, EC 3.1.3.73). Catalysed by alpha-ribazole phosphatase: MARPU_00720, MARPU_04820.
Step 8: Adenosine-GDP-cobinamide + alpha-Ribazole => Cobamide coenzyme. Cobamide coenzyme + GMP <=> Adenosine-GDP-cobinamide + alpha-Ribazole (R05223, EC 2.7.8.26). Catalysed by adenosylcobinamide-GDP ribazoletransferase: MARPU_04825.

Cobalamin biosynthesis, aerobic, uroporphyrinogen III => precorrin 2 => cobyrinate a,c-diamide (module M00925, partly present):
Step 1: Uroporphyrinogen III => Precorrin 2. Reaction R03194 (MARPU_12300), as in step 6 of module M00846.
Step 2: Precorrin 2 => Precorrin 3A. S-Adenosyl-L-methionine + Precorrin 2 <=> S-Adenosyl-L-homocysteine + Precorrin 3A + H+ (R03948, EC 2.1.1.130). Catalysed by precorrin-2/cobalt-factor-2 C20-methyltransferase: MARPU_06145.
Step 3: Precorrin 3A => Precorrin 3B. Reaction R05217.
Step 4: Precorrin 3B => Precorrin 4. S-Adenosyl-L-methionine + Precorrin 3B <=> S-Adenosyl-L-homocysteine + Precorrin 4 (R05180, EC 2.1.1.131). Catalysed by cobalt-precorrin 5A hydrolase / cobalt-factor III methyltransferase / precorrin-3B C17-methyltransferase: MARPU_06150.
Step 5: Precorrin 4 => Precorrin 5. S-Adenosyl-L-methionine + Precorrin 4 <=> S-Adenosyl-L-homocysteine + Precorrin 5 (R05181, EC 2.1.1.133). Catalysed by precorrin-4/cobalt-precorrin-4 C11-methyltransferase: cbiF.
Step 6: Precorrin 5 => Precorrin 6X. Precorrin 6X + Acetate + S-Adenosyl-L-homocysteine <=> Precorrin 5 + S-Adenosyl-L-methionine + H2O (R05219, EC 2.1.1.152). Catalysed by precorrin-6A synthase: MARPU_05955.
Step 7: Precorrin 6X => Precorrin 6Y. Precorrin 6Y + NADP+ <=> Precorrin 6X + NADPH + H+ (R05150, EC 1.3.1.54). Catalysed by precorrin-6A/cobalt-precorrin-6A reductase: MARPU_06155.
Step 8: Precorrin 6Y => Precorrin 8X. 2 S-Adenosyl-L-methionine + Precorrin 6Y <=> 2 S-Adenosyl-L-homocysteine + Precorrin 8X + CO2 (R05149, EC 2.1.1.132). Catalysed by precorrin-6B C5,15-methyltransferase / cobalt-precorrin-6B C5,C15-methyltransferase: MARPU_06135.
Step 9: Precorrin 8X <=> Hydrogenobyrinate (R05177, EC 5.4.99.61). Catalysed by precorrin-8X/cobalt-precorrin-8 methylmutase: cobH.
Step 10: Hydrogenobyrinate => Hydrogenobyrinate a,c diamide. Hydrogenobyrinate + 2 L-Glutamine + 2 ATP + 2 H2O <=> Hydrogenobyrinate a,c diamide + 2 Orthophosphate + 2 L-Glutamate + 2 ADP (R05224, EC 6.3.5.9). Catalysed by cobyrinic acid a,c-diamide synthase: MARPU_06125, MARPU_10855.
Step 11: Hydrogenobyrinate a,c diamide => Cob(II)yrinate a,c diamide. Reaction R05227.

Heme biosynthesis, bacteria, glutamyl-tRNA => coproporphyrin III => heme (module M00926, partly present):
Step 1: L-Glutamyl-tRNA(Glu) => (S)-4-Amino-5-oxopentanoate. Reaction R04109 (MARPU_03585), as in step 2 of module M00121.
Step 2: (S)-4-Amino-5-oxopentanoate => 5-Aminolevulinate. Reaction R02272 (MARPU_01265), as in step 3 of module M00121.
Step 3: 5-Aminolevulinate => Porphobilinogen. Reaction R00036 (MARPU_15785), as in step 4 of module M00121.
Step 4: Porphobilinogen => Hydroxymethylbilane. Reaction R00084 (MARPU_12590), as in step 5 of module M00121.
Step 5: Hydroxymethylbilane => Uroporphyrinogen III. Reaction R03165 (MARPU_12585), as in step 6 of module M00121.
Step 6: Uroporphyrinogen III => Coproporphyrinogen III. Reaction R03197 (hemE), as in step 7 of module M00121.
Step 7: Coproporphyrinogen III => Coproporphyrin III. Coproporphyrinogen III + 3 Oxygen <=> Coproporphyrin III + 3 Hydrogen peroxide (R04178, EC 1.3.3.15). Catalysed by protoporphyrinogen/coproporphyrinogen III oxidase: MARPU_12525.
Step 8: Coproporphyrin III => Fe-coproporphyrin III. Fe-coproporphyrin III + 2 H+ <=> Coproporphyrin III + Fe2+ (R11329, EC 4.99.1.9). Catalysed by protoporphyrin/coproporphyrin ferrochelatase: hemH.
Step 9: Fe-coproporphyrin III => Heme. Reaction R11522.

Further reactions:
* Uroporphyrinogen I => Coproporphyrinogen I. Uroporphyrinogen I <=> Coproporphyrinogen I + 4 CO2 (R04972, EC 4.1.1.37). Catalysed by uroporphyrinogen decarboxylase: hemE.
* Protoporphyrin => Magnesium protoporphyrin. ATP + Protoporphyrin + Magnesium cation + H2O <=> ADP + Orthophosphate + Magnesium protoporphyrin + 2 H+ (R03877, EC 6.6.1.1). Catalysed by magnesium chelatase subunit H: bchH (MARPU_13950); magnesium chelatase subunit D: bchD (MARPU_13405); magnesium chelatase subunit I: MARPU_13410.
* Magnesium protoporphyrin => Magnesium protoporphyrin monomethyl ester. S-Adenosyl-L-methionine + Magnesium protoporphyrin <=> S-Adenosyl-L-homocysteine + Magnesium protoporphyrin monomethyl ester (R04237, EC 2.1.1.11). Catalysed by magnesium-protoporphyrin O-methyltransferase: MARPU_13940.
* Divinylprotochlorophyllide => Protochlorophyllide. Divinylprotochlorophyllide + 2 H+ <=> Protochlorophyllide (R06271). Catalysed by divinyl protochlorophyllide a 8-vinyl-reductase: MARPU_13910.
* Chlorophyllide => Chlorophyll a. Chlorophyllide + Phytyl diphosphate <=> Chlorophyll a + Diphosphate (R06284, EC 2.5.1.62). Catalysed by chlorophyll/bacteriochlorophyll a synthase: MARPU_13975.
* Chlorophyllide => 3-Vinylbacteriochlorophyllide a. Chlorophyllide + 2 Reduced ferredoxin + ATP + H2O + 2 H+ <=> 3-Vinylbacteriochlorophyllide a + 2 Oxidized ferredoxin + ADP + Orthophosphate (R09053, EC 1.3.7.15). Catalysed by 3,8-divinyl chlorophyllide a/chlorophyllide a reductase subunit X: MARPU_13275; 3,8-divinyl chlorophyllide a/chlorophyllide a reductase subunit Y: MARPU_13270; 3,8-divinyl chlorophyllide a/chlorophyllide a reductase subunit Z: MARPU_13265.
* 3-Vinylbacteriochlorophyllide a => 3-Hydroxyethylbacteriochlorophyllide a. 3-Vinylbacteriochlorophyllide a + H2O <=> 3-Hydroxyethylbacteriochlorophyllide a (R09054, EC 4.2.1.165). Catalysed by 3-vinyl bacteriochlorophyllide hydratase: MARPU_13965.
* 3-Hydroxyethylbacteriochlorophyllide a => Bacteriochlorophyllide a. 3-Hydroxyethylbacteriochlorophyllide a + NAD+ <=> Bacteriochlorophyllide a + NADH + H+ (R09055, EC 1.1.1.396). Catalysed by bacteriochlorophyllide a dehydrogenase: MARPU_13280.
* Bacteriochlorophyllide b => Geranylgeranyl bacteriochlorophyllide b. Bacteriochlorophyllide b + Geranylgeranyl diphosphate <=> Geranylgeranyl bacteriochlorophyllide b + Diphosphate (R11517, EC 2.5.1.133). Catalysed by chlorophyll/bacteriochlorophyll a synthase: MARPU_13975.
* Geranylgeranyl bacteriochlorophyllide b => Bacteriochlorophyll b. Geranylgeranyl bacteriochlorophyllide b + 3 NADPH + 3 H+ <=> Bacteriochlorophyll b + 3 NADP+ (R11518, EC 1.3.1.111). Catalysed by geranylgeranyl diphosphate/geranylgeranyl-bacteriochlorophyllide a reductase: MARPU_13980.
* Bacteriochlorophyllide a => Geranylgeranyl bacteriochlorophyllide a. Geranylgeranyl diphosphate + Bacteriochlorophyllide a <=> Geranylgeranyl bacteriochlorophyllide a + Diphosphate (R11514, EC 2.5.1.133). Catalysed by chlorophyll/bacteriochlorophyll a synthase: MARPU_13975.
* Geranylgeranyl bacteriochlorophyllide a => Bacteriochlorophyll a. Bacteriochlorophyll a + 3 NADP+ <=> Geranylgeranyl bacteriochlorophyllide a + 3 NADPH + 3 H+ (R11226, EC 1.3.1.111). Catalysed by geranylgeranyl diphosphate/geranylgeranyl-bacteriochlorophyllide a reductase: MARPU_13980.
* Chlorophyllide => 3-Hydroxyethylchlorophyllide a. Chlorophyllide + H2O <=> 3-Hydroxyethylchlorophyllide a (R09059, EC 4.2.1.165). Catalysed by 3-vinyl bacteriochlorophyllide hydratase: MARPU_13965.
* 3-Hydroxyethylchlorophyllide a => 3-Hydroxyethylbacteriochlorophyllide a. 3-Hydroxyethylchlorophyllide a + 2 Reduced ferredoxin + ATP + H2O + 2 H+ <=> 3-Hydroxyethylbacteriochlorophyllide a + 2 Oxidized ferredoxin + ADP + Orthophosphate (R09060, EC 1.3.7.15). Catalysed by 3,8-divinyl chlorophyllide a/chlorophyllide a reductase subunit X: MARPU_13275; 3,8-divinyl chlorophyllide a/chlorophyllide a reductase subunit Y: MARPU_13270; 3,8-divinyl chlorophyllide a/chlorophyllide a reductase subunit Z: MARPU_13265.
* Chlorophyllide b => Chlorophyll b. Chlorophyllide b + Phytyl diphosphate <=> Chlorophyll b + Diphosphate (R09067, EC 2.5.1.62). Catalysed by chlorophyll/bacteriochlorophyll a synthase: MARPU_13975.
* Protochlorophyllide => Chlorophyllide. Chlorophyllide + Oxidized ferredoxin + 2 ADP + 2 Orthophosphate <=> Protochlorophyllide + Reduced ferredoxin + 2 ATP + 2 H2O (R06282, EC 1.3.7.7). Catalysed by light-independent protochlorophyllide reductase subunit L: chlL (MARPU_13945); light-independent protochlorophyllide reductase subunit N: MARPU_13960; light-independent protochlorophyllide reductase subunit B: MARPU_13955.
* Divinylprotochlorophyllide => Protochlorophyllide. Protochlorophyllide + 2 Oxidized ferredoxin <=> Divinylprotochlorophyllide + 2 Reduced ferredoxin + 2 H+ (R11519, EC 1.3.7.13). Catalysed by 3,8-divinyl protochlorophyllide a 8-vinyl-reductase (ferredoxin): MARPU_13415.
* 13(1)-Oxo-magnesium-protoporphyrin IX 13-monomethyl ester => Divinylprotochlorophyllide. 13(1)-Oxo-magnesium-protoporphyrin IX 13-monomethyl ester + S-Adenosyl-L-methionine <=> Divinylprotochlorophyllide + 5'-Deoxyadenosine + L-Methionine (R06270, EC 1.21.98.3). Catalysed by anaerobic magnesium-protoporphyrin IX monomethyl ester cyclase: MARPU_05960.
* 13(1)-Hydroxy-magnesium-protoporphyrin IX 13-monomethyl ester => 13(1)-Oxo-magnesium-protoporphyrin IX 13-monomethyl ester. 13(1)-Hydroxy-magnesium-protoporphyrin IX 13-monomethyl ester + S-Adenosyl-L-methionine <=> 13(1)-Oxo-magnesium-protoporphyrin IX 13-monomethyl ester + 5'-Deoxyadenosine + L-Methionine (R06269, EC 1.21.98.3). Catalysed by anaerobic magnesium-protoporphyrin IX monomethyl ester cyclase: MARPU_05960.
* Magnesium protoporphyrin monomethyl ester => 13(1)-Hydroxy-magnesium-protoporphyrin IX 13-monomethyl ester. Magnesium protoporphyrin monomethyl ester + S-Adenosyl-L-methionine + H2O <=> 13(1)-Hydroxy-magnesium-protoporphyrin IX 13-monomethyl ester + 5'-Deoxyadenosine + L-Methionine (R06268, EC 1.21.98.3). Catalysed by anaerobic magnesium-protoporphyrin IX monomethyl ester cyclase: MARPU_05960.
* Fe2+ => Fe3+. Oxygen + 4 Fe2+ + 4 H+ <=> 4 Fe3+ + 2 H2O (R00078, EC 1.16.3.1). Catalysed by bacterioferritin: MARPU_15395.

Modules complete in this genome:
* Heme biosynthesis, plants and bacteria, glutamate => heme (M00121)
* Siroheme biosynthesis, glutamyl-tRNA => siroheme (M00846)
